Pathway: Cyanoamino acid metabolism - Comamonas kerstersii
KEGG pathway cke00460
Organism: Comamonas kerstersii (Prokaryotes > Bacteria > Betaproteobacteria > Comamonas)
Derived from the reference map by orthology, which does not show that the pathway is active here.
Class: Metabolism > Metabolism of other amino acids

Reactions
L-Asparagine => L-Aspartate. L-Asparagine + H2O <=> L-Aspartate + Ammonia (R00485, EC 3.5.1.1). Catalysed by L-asparaginase: B5M06_12315; L-asparaginase / beta-aspartyl-peptidase: B5M06_15915.
3-Cyano-L-alanine => gamma-Glutamyl-beta-cyanoalanine. 3-Cyano-L-alanine + L-Glutamate <=> gamma-Glutamyl-beta-cyanoalanine + H2O (R03970, EC 2.3.2.2). Catalysed by gamma-glutamyltranspeptidase / glutathione hydrolase: B5M06_01205.
3-Aminopropiononitrile => gamma-Glutamyl-beta-aminopropiononitrile. 3-Aminopropiononitrile + L-Glutamate <=> gamma-Glutamyl-beta-aminopropiononitrile + H2O (R03971, EC 2.3.2.2). Catalysed by gamma-glutamyltranspeptidase / glutathione hydrolase: B5M06_01205.
Glycine <=> L-Serine. 5,10-Methylenetetrahydrofolate + Glycine + H2O <=> Tetrahydrofolate + L-Serine (R00945, EC 2.1.2.1). Catalysed by glycine hydroxymethyltransferase: glyA (B5M06_11165).
